Regulon: Brast05G056900 targets (part 2 of 3)
Species: Brachypodium stacei
Database: PlantRegMap
Method: promoter scan with the factor's binding motif, no further support

Genes with the motif in their promoter, continued:
Brast03G251200, Brast03G251600, Brast03G252400, Brast03G253100, Brast03G254500, Brast03G254600, Brast03G254900, Brast03G255400, Brast03G256900, Brast03G257600, Brast03G258200, Brast03G258800, Brast03G259300, Brast03G259600, Brast03G260400, Brast03G260900, Brast03G261200, Brast03G261500, Brast03G263900, Brast03G264500, Brast03G265300, Brast03G265500, Brast03G266200, Brast03G268300, Brast03G269300,
Brast03G269500, Brast03G271900, Brast03G274200, Brast03G274700, Brast03G274900, Brast03G277500, Brast03G278600, Brast03G279000, Brast03G279400, Brast03G279500, Brast03G280900, Brast03G282200, Brast03G283200, Brast03G283700, Brast03G283800, Brast03G285300, Brast03G285400, Brast03G286700, Brast03G287500, Brast03G288600, Brast03G290100, Brast03G290400, Brast03G290500, Brast03G290800, Brast03G291000,
Brast03G291800, Brast03G292500, Brast03G292600, Brast03G293000, Brast03G294100, Brast03G294600, Brast03G295600, Brast03G296400, Brast03G297000, Brast03G298000, Brast03G298100, Brast03G298400, Brast03G299100, Brast03G299500, Brast03G299600, Brast03G299900, Brast03G300000, Brast03G300800, Brast03G301300, Brast03G304800, Brast03G305100, Brast03G305200, Brast03G305300, Brast03G306000, Brast03G307800,
Brast03G307900, Brast03G308300, Brast03G309200, Brast03G309500, Brast03G309700, Brast03G310100, Brast03G310600, Brast03G312200, Brast04G000500, Brast04G001100, Brast04G001200, Brast04G002700, Brast04G003000, Brast04G003200, Brast04G003700, Brast04G004600, Brast04G004700, Brast04G005800, Brast04G005900, Brast04G006200, Brast04G006800, Brast04G007700, Brast04G009100, Brast04G010800, Brast04G011200,
Brast04G013500, Brast04G013700, Brast04G013800, Brast04G013900, Brast04G014200, Brast04G015600, Brast04G016000, Brast04G018000, Brast04G018500, Brast04G022900, Brast04G024100, Brast04G025500, Brast04G026100, Brast04G028100, Brast04G030800, Brast04G036000, Brast04G036300, Brast04G036400, Brast04G036600, Brast04G036700, Brast04G041200, Brast04G044500, Brast04G044900, Brast04G046800, Brast04G047800,
Brast04G048800, Brast04G051800, Brast04G054300, Brast04G054400, Brast04G054700, Brast04G056700, Brast04G056800, Brast04G057000, Brast04G058000, Brast04G058100, Brast04G058300, Brast04G059300, Brast04G059500, Brast04G059600, Brast04G060000, Brast04G062400, Brast04G062700, Brast04G065100, Brast04G065200, Brast04G066300, Brast04G067300, Brast04G069400, Brast04G070900, Brast04G071500, Brast04G072000,
Brast04G072700, Brast04G073800, Brast04G075500, Brast04G076000, Brast04G076300, Brast04G076800, Brast04G077900, Brast04G080200, Brast04G080300, Brast04G080700, Brast04G081000, Brast04G083100, Brast04G083800, Brast04G084400, Brast04G084900, Brast04G087200, Brast04G087600, Brast04G089300, Brast04G090600, Brast04G090700, Brast04G090800, Brast04G091200, Brast04G091700, Brast04G092300, Brast04G094800,
Brast04G096800, Brast04G097400, Brast04G097600, Brast04G098200, Brast04G098500, Brast04G099200, Brast04G103000, Brast04G103900, Brast04G104200, Brast04G104300, Brast04G104700, Brast04G105400, Brast04G105900, Brast04G112100, Brast04G113000, Brast04G113300, Brast04G115500, Brast04G116000, Brast04G117400, Brast04G117500, Brast04G119600, Brast04G119800, Brast04G120000, Brast04G120600, Brast04G121300,
Brast04G123500, Brast04G124400, Brast04G125100, Brast04G126900, Brast04G127500, Brast04G128700, Brast04G129100, Brast04G131100, Brast04G132300, Brast04G132700, Brast04G134500, Brast04G134600, Brast04G134700, Brast04G134900, Brast04G137100, Brast04G137400, Brast04G137700, Brast04G137900, Brast04G139300, Brast04G139500, Brast04G141500, Brast04G141700, Brast04G142400, Brast04G145200, Brast04G145300,
Brast04G146600, Brast04G146900, Brast04G147100, Brast04G148900, Brast04G149500, Brast04G149600, Brast04G149900, Brast04G151600, Brast04G152000, Brast04G152100, Brast04G152700, Brast04G153000, Brast04G155500, Brast04G157900, Brast04G158100, Brast04G158900, Brast04G159300, Brast04G159900, Brast04G160300, Brast04G161400, Brast04G163400, Brast04G163800, Brast04G163900, Brast04G166000, Brast04G167800,
Brast04G167900, Brast04G168300, Brast04G170200, Brast04G170600, Brast04G171400, Brast04G172100, Brast04G172600, Brast04G172700, Brast04G173500, Brast04G174100, Brast04G174600, Brast04G177000, Brast04G178600, Brast04G178700, Brast04G179000, Brast04G179500, Brast04G179600, Brast04G181100, Brast04G182600, Brast04G185500, Brast04G189100, Brast04G189200, Brast04G192800, Brast04G193100, Brast04G194900,
Brast04G195400, Brast04G195500, Brast04G196100, Brast04G197300, Brast04G197400, Brast04G201600, Brast04G201800, Brast04G201900, Brast04G202000, Brast04G203000, Brast04G204300, Brast04G204700, Brast04G205400, Brast04G205800, Brast04G206300, Brast04G207300, Brast04G207700, Brast04G208000, Brast04G208600, Brast04G208800, Brast04G210500, Brast04G211100, Brast04G211600, Brast04G212300, Brast04G212800,
Brast04G214400, Brast04G215500, Brast04G215700, Brast04G217500, Brast04G217600, Brast04G217900, Brast04G218000, Brast04G218500, Brast04G218800, Brast04G219200, Brast04G220300, Brast04G220700, Brast04G221600, Brast04G223200, Brast04G225300, Brast04G225700, Brast04G228200, Brast04G228400, Brast04G228500, Brast04G230100, Brast04G232500, Brast04G233700, Brast04G233900, Brast04G234600, Brast04G236000,
Brast04G236100, Brast04G236900, Brast04G237500, Brast04G238500, Brast04G238700, Brast04G239300, Brast04G239700, Brast04G240400, Brast04G243900, Brast04G244600, Brast04G245400, Brast04G245600, Brast04G246400, Brast04G247300, Brast04G247700, Brast04G248000, Brast04G248100, Brast04G248200, Brast04G249400, Brast04G250400, Brast04G251100, Brast04G251800, Brast04G252000, Brast04G252600, Brast04G253300,
Brast04G255000, Brast04G255700, Brast04G256300, Brast04G259400, Brast04G261000, Brast04G261500, Brast04G263100, Brast04G266700, Brast04G269000, Brast04G269400, Brast04G269800, Brast04G271900, Brast04G272600, Brast04G273300, Brast04G274200, Brast04G276100, Brast04G278700, Brast04G279500, Brast04G279600, Brast04G280800, Brast04G281600, Brast04G281900, Brast04G282600, Brast04G283100, Brast04G283300,
Brast04G283900, Brast04G285800, Brast04G286600, Brast04G286700, Brast04G288400, Brast04G288500, Brast04G288600, Brast04G288700, Brast04G288800, Brast04G288900, Brast04G289400, Brast04G289500, Brast04G290700, Brast04G291000, Brast04G291200, Brast04G292600, Brast04G293200, Brast04G293800, Brast04G293900, Brast04G294000, Brast04G294100, Brast04G294700, Brast04G295000, Brast04G297000, Brast04G297800,
Brast04G298100, Brast04G299200, Brast04G299500, Brast04G299600, Brast04G300100, Brast04G301300, Brast04G301400, Brast04G301700, Brast04G301900, Brast04G302100, Brast04G302200, Brast04G303300, Brast04G304000, Brast04G304200, Brast04G304500, Brast04G305100, Brast04G305600, Brast04G307000, Brast04G307400, Brast04G307500, Brast04G308900, Brast04G311600, Brast04G313100, Brast04G313400, Brast04G313700,
Brast04G314800, Brast04G315000, Brast04G316200, Brast04G316300, Brast04G316600, Brast04G316800, Brast04G317700, Brast04G317900, Brast04G319500, Brast04G319700, Brast04G320000, Brast04G320700, Brast04G321500, Brast04G321900, Brast04G322000, Brast04G322100, Brast04G322700, Brast04G322800, Brast04G323100, Brast04G323600, Brast04G323700, Brast04G324700, Brast04G325600, Brast04G325700, Brast04G327500,
Brast04G327800, Brast04G328400, Brast04G328700, Brast04G329300, Brast04G329600, Brast04G329900, Brast04G330100, Brast04G331000, Brast04G331600, Brast04G332500, Brast04G336300, Brast04G336400, Brast04G336600, Brast04G337400, Brast04G337500, Brast04G337800, Brast04G338000, Brast04G338300, Brast04G338700, Brast04G340500, Brast04G340600, Brast04G341200, Brast04G341300, Brast04G341400, Brast04G342500,
Brast05G001600, Brast05G002100, Brast05G002800, Brast05G003000, Brast05G003100, Brast05G003400, Brast05G003500, Brast05G003800, Brast05G003900, Brast05G004000, Brast05G004300, Brast05G004500, Brast05G004700, Brast05G005000, Brast05G006700, Brast05G007000, Brast05G008100, Brast05G008200, Brast05G008300, Brast05G008400, Brast05G008700, Brast05G010400, Brast05G010500, Brast05G010600, Brast05G011000,
Brast05G011700, Brast05G011900, Brast05G012500, Brast05G012600, Brast05G012700, Brast05G012800, Brast05G014000, Brast05G015200, Brast05G016200, Brast05G016500, Brast05G016600, Brast05G016700, Brast05G016900, Brast05G017100, Brast05G017200, Brast05G017500, Brast05G017800, Brast05G018300, Brast05G019000, Brast05G019600, Brast05G019800, Brast05G020200, Brast05G021000, Brast05G021500, Brast05G024600,
Brast05G025100, Brast05G026200, Brast05G026900, Brast05G027300, Brast05G027900, Brast05G030700, Brast05G031000, Brast05G033100, Brast05G034400, Brast05G034700, Brast05G034900, Brast05G035200, Brast05G035400, Brast05G036400, Brast05G036600, Brast05G037100, Brast05G037400, Brast05G038000, Brast05G038400, Brast05G038500, Brast05G038700, Brast05G039500, Brast05G039900, Brast05G040300, Brast05G041200,
Brast05G042300, Brast05G043000, Brast05G043600, Brast05G045600, Brast05G047500, Brast05G049500, Brast05G049800, Brast05G050200, Brast05G051000, Brast05G051500, Brast05G052100, Brast05G052300, Brast05G052600, Brast05G052800, Brast05G052900, Brast05G053700, Brast05G054700, Brast05G055100, Brast05G055300, Brast05G055400, Brast05G056100, Brast05G056700, Brast05G056800, Brast05G057300, Brast05G057900,
Brast05G058500, Brast05G059000, Brast05G059900, Brast05G060000, Brast05G060700, Brast05G061600, Brast05G063800, Brast05G064400, Brast05G066000, Brast05G067000, Brast05G067300, Brast05G067400, Brast05G068700, Brast05G068900, Brast05G069300, Brast05G070600, Brast05G071700, Brast05G074300, Brast05G074500, Brast05G074800, Brast05G076000, Brast05G077200, Brast05G077300, Brast05G078800, Brast05G079300,
Brast05G081400, Brast05G082200, Brast05G084000, Brast05G084100, Brast05G084500, Brast05G084800, Brast05G086600, Brast05G087600, Brast05G087900, Brast05G088000, Brast05G088700, Brast05G089600, Brast05G090400, Brast05G090600, Brast05G091000, Brast05G092300, Brast05G092500, Brast05G093200, Brast05G095500, Brast05G095800, Brast05G096900, Brast05G097500, Brast05G097800, Brast05G097900, Brast05G099000,
Brast05G100300, Brast05G101500, Brast05G102100, Brast05G103400, Brast05G104600, Brast05G105200, Brast05G106700, Brast05G106800, Brast05G107600, Brast05G108200, Brast05G112100, Brast05G112600, Brast05G112900, Brast05G113000, Brast05G114100, Brast05G114200, Brast05G114300, Brast05G114700, Brast05G118300, Brast05G119200, Brast05G120400, Brast05G121000, Brast05G121300, Brast05G121700, Brast05G121800,
Brast05G122500, Brast05G124800, Brast05G124900, Brast05G125400, Brast05G125700, Brast05G129500, Brast05G131300, Brast05G134600, Brast05G134800, Brast05G135000, Brast05G136800, Brast05G137000, Brast05G137600, Brast05G138100, Brast05G138300, Brast05G138900, Brast05G139100, Brast05G139900, Brast05G141800, Brast05G142400, Brast05G142500, Brast05G142600, Brast05G143000, Brast05G143800, Brast05G144400,
Brast05G144500, Brast05G144900, Brast05G145500, Brast05G147200, Brast05G148500, Brast05G150200, Brast05G150600, Brast05G151600, Brast05G153500, Brast05G155400, Brast05G155600, Brast05G155900, Brast05G156600, Brast05G156900, Brast05G157500, Brast05G157600, Brast05G158000, Brast05G158100, Brast05G158600, Brast05G159700, Brast05G161200, Brast05G164300, Brast05G165300, Brast05G166400, Brast05G167300,
Brast05G167400, Brast05G167500, Brast05G168600, Brast05G170500, Brast05G171800, Brast05G172000, Brast05G173300, Brast05G173400, Brast05G174200, Brast05G175000, Brast05G175600, Brast05G176000, Brast05G178000, Brast05G178800, Brast05G179000, Brast05G180400, Brast05G183300, Brast05G185900, Brast05G186300, Brast05G186500, Brast05G187600, Brast05G187700, Brast05G188300, Brast05G190700, Brast05G191000,
Brast05G191200, Brast05G191800, Brast05G192300, Brast05G192700, Brast05G193300, Brast05G195900, Brast05G196200, Brast05G196300, Brast05G196900, Brast05G200500, Brast05G200800, Brast05G204500, Brast05G206200, Brast05G206300, Brast05G206500, Brast05G206600, Brast05G206800, Brast05G209000, Brast05G209400, Brast05G212700, Brast05G213800, Brast05G214100, Brast05G214800, Brast05G215100, Brast05G215200,
Brast05G215300, Brast05G215400, Brast05G215500, Brast05G215600, Brast05G215900, Brast05G216200, Brast05G216300, Brast05G216900, Brast05G217800, Brast05G218500, Brast05G220100, Brast05G220400, Brast05G220600, Brast05G221800, Brast05G222300, Brast05G223000, Brast05G223700, Brast05G224600, Brast05G225500, Brast05G226300, Brast05G226600, Brast05G226800, Brast05G227200, Brast05G227900, Brast05G228500,
Brast05G228600, Brast05G229500, Brast05G229700, Brast05G230600, Brast05G231200, Brast05G231700, Brast05G232900, Brast05G233800, Brast05G234300, Brast05G234900, Brast05G235200, Brast05G235700, Brast05G236200, Brast05G236400, Brast05G236500, Brast05G237600, Brast05G238700, Brast05G239900, Brast05G241000, Brast05G241400, Brast05G242100, Brast05G242300, Brast05G242600, Brast05G243100, Brast05G243300,
Brast05G244000, Brast05G244400, Brast05G245000, Brast05G245600, Brast05G246900, Brast05G247600, Brast05G247800, Brast05G247900, Brast05G249400, Brast05G250100, Brast05G251600, Brast05G252400, Brast05G253000, Brast05G254200, Brast05G254500, Brast05G255000, Brast05G255300, Brast05G255400, Brast05G255500, Brast05G255700, Brast05G255900, Brast05G256000, Brast05G256300, Brast05G257300, Brast05G257700,
Brast05G258200, Brast05G258600, Brast05G259100, Brast05G259200, Brast05G259400, Brast05G259800, Brast05G259900, Brast05G260200, Brast05G260300, Brast05G261200, Brast05G261500, Brast05G262100, Brast05G262200, Brast05G263100, Brast05G264600, Brast05G264700, Brast05G265200, Brast05G265400, Brast05G265900, Brast05G266200, Brast05G269500, Brast05G270500, Brast05G271400, Brast05G272100, Brast05G272400,
Brast05G272500, Brast05G274300, Brast05G274400, Brast05G274600, Brast05G275800, Brast05G276200, Brast05G276800, Brast05G278400, Brast05G278600, Brast05G279200, Brast05G279500, Brast05G280100, Brast05G280300, Brast05G282200, Brast05G283400, Brast05G284800, Brast05G284900, Brast05G285000, Brast05G285100, Brast05G286500, Brast05G286600, Brast05G286800, Brast05G287100, Brast05G287300, Brast05G287700,
Brast05G288600, Brast05G288900, Brast05G289000, Brast05G289400, Brast05G289500, Brast05G291100, Brast05G291500, Brast05G291800, Brast05G293900, Brast05G294200, Brast05G295100, Brast05G295200, Brast05G295900, Brast05G296000, Brast05G296100, Brast05G296300, Brast05G296700, Brast05G297500, Brast05G297700, Brast05G297800, Brast05G298300, Brast05G298700, Brast05G298800, Brast05G299000, Brast05G299500,
Brast05G299600, Brast05G299900, Brast05G301400, Brast05G302100, Brast06G000300, Brast06G001200, Brast06G003000, Brast06G003400, Brast06G003700, Brast06G004700, Brast06G005100, Brast06G005200, Brast06G005800, Brast06G005900, Brast06G007300, Brast06G007400, Brast06G008300, Brast06G009300, Brast06G010400, Brast06G011300, Brast06G011800, Brast06G011900, Brast06G012100, Brast06G013200, Brast06G013400,
Brast06G014400, Brast06G016000, Brast06G016100, Brast06G016400, Brast06G017200, Brast06G017300, Brast06G018300, Brast06G018400, Brast06G019200, Brast06G019500, Brast06G019600, Brast06G020400, Brast06G020900, Brast06G021000, Brast06G021100, Brast06G023100, Brast06G023400, Brast06G023600, Brast06G023700, Brast06G023900, Brast06G024100, Brast06G025900, Brast06G027100, Brast06G027200, Brast06G027400,
Brast06G027500, Brast06G028600, Brast06G028900, Brast06G029500, Brast06G029600, Brast06G030900, Brast06G031000, Brast06G031500, Brast06G034400, Brast06G036000, Brast06G036400, Brast06G036600, Brast06G036800, Brast06G037000, Brast06G038800, Brast06G038900, Brast06G039100, Brast06G039300, Brast06G040600, Brast06G041000, Brast06G042200, Brast06G042700, Brast06G043500, Brast06G043600, Brast06G044400,
Brast06G044800, Brast06G044900, Brast06G045500, Brast06G045600, Brast06G045900, Brast06G047400, Brast06G047500, Brast06G047800, Brast06G047900, Brast06G048000, Brast06G048600, Brast06G051300, Brast06G051500, Brast06G051600, Brast06G051900, Brast06G052800, Brast06G053300, Brast06G053700, Brast06G054400, Brast06G057200, Brast06G058300, Brast06G059400, Brast06G060200, Brast06G060400, Brast06G061800,
Brast06G062200, Brast06G064000, Brast06G065100, Brast06G065200, Brast06G066800, Brast06G067900, Brast06G069000, Brast06G070500, Brast06G070600, Brast06G071300, Brast06G073100, Brast06G073200, Brast06G073500, Brast06G073700, Brast06G074100, Brast06G074400, Brast06G075300, Brast06G076200, Brast06G078200, Brast06G080300, Brast06G080500, Brast06G081500, Brast06G083100, Brast06G084000, Brast06G087100,
Brast06G088500, Brast06G089700, Brast06G089900, Brast06G090500, Brast06G091300, Brast06G091700, Brast06G092000, Brast06G094500, Brast06G095300, Brast06G095400, Brast06G095500, Brast06G097200, Brast06G097300, Brast06G098600, Brast06G099100, Brast06G099400, Brast06G100800, Brast06G101200, Brast06G102400, Brast06G102500, Brast06G104300, Brast06G104400, Brast06G105900, Brast06G108000, Brast06G109200,
Brast06G109600, Brast06G110000, Brast06G110100, Brast06G110300, Brast06G110700, Brast06G111400, Brast06G111500, Brast06G115900, Brast06G116500, Brast06G116600, Brast06G116800, Brast06G117200, Brast06G118200, Brast06G120700, Brast06G120800, Brast06G122300, Brast06G122400, Brast06G123500, Brast06G124000, Brast06G125500, Brast06G126300, Brast06G126400, Brast06G127100, Brast06G129200, Brast06G130000,
Brast06G130400, Brast06G131500, Brast06G132300, Brast06G132400, Brast06G132700, Brast06G133400, Brast06G133500, Brast06G133700, Brast06G134000, Brast06G134100, Brast06G135100, Brast06G135900, Brast06G136200, Brast06G137500, Brast06G137700, Brast06G138100, Brast06G140300, Brast06G140400, Brast06G142400, Brast06G142600, Brast06G142900, Brast06G143300, Brast06G143800, Brast06G144500, Brast06G144700,
Brast06G146000, Brast06G146100, Brast06G147500, Brast06G148900, Brast06G150900, Brast06G154300, Brast06G154400, Brast06G155100, Brast06G155600, Brast06G156300, Brast06G157000, Brast06G159000, Brast06G160400, Brast06G161000, Brast06G161100, Brast06G162200, Brast06G162600, Brast06G162900, Brast06G163500, Brast06G164000, Brast06G164200, Brast06G164400, Brast06G164500, Brast06G166600, Brast06G166700,
Brast06G166800, Brast06G167100, Brast06G167200, Brast06G167300, Brast06G168000, Brast06G169500, Brast06G170200, Brast06G172400, Brast06G172500, Brast06G172600, Brast06G172900, Brast06G173000, Brast06G174300, Brast06G176200, Brast06G176500, Brast06G177500, Brast06G179000, Brast06G179600, Brast06G179700, Brast06G181200, Brast06G181500, Brast06G182100, Brast06G182400, Brast06G182600, Brast06G184000,
Brast06G184400, Brast06G185300, Brast06G185500, Brast06G185600, Brast06G187100, Brast06G187300, Brast06G187600, Brast06G187900, Brast06G188000, Brast06G188200, Brast06G188500, Brast06G188600, Brast06G189400, Brast06G190400, Brast06G190800, Brast06G191200, Brast06G191400, Brast06G192200, Brast06G193400, Brast06G193900, Brast06G194800, Brast06G195100, Brast06G195400, Brast06G195700, Brast06G196100,
Brast06G196200, Brast06G196300, Brast06G196700, Brast06G196800, Brast06G197000, Brast06G197100, Brast06G197300, Brast06G198000, Brast06G198100, Brast06G198800, Brast06G198900, Brast06G200000, Brast06G200100, Brast06G200700, Brast06G200800, Brast06G201000, Brast06G201100, Brast06G202100, Brast06G202200, Brast06G202300, Brast06G202700, Brast06G203100, Brast06G203900, Brast06G204300, Brast06G204900,
Brast06G205600, Brast06G206500, Brast06G206700, Brast06G207000, Brast06G207400, Brast06G207900, Brast06G208200, Brast06G208300, Brast06G208600, Brast06G209200, Brast06G209500, Brast06G209600, Brast06G210800, Brast06G212400, Brast06G212500, Brast06G212700, Brast06G214000, Brast06G215100, Brast06G215200, Brast06G216100, Brast06G216200, Brast06G217200, Brast06G217500, Brast06G218200, Brast06G219200,
Brast06G220000, Brast06G221300, Brast06G221600, Brast06G222100, Brast06G223100, Brast06G224400, Brast06G225500, Brast06G225900, Brast06G226400, Brast06G226500, Brast06G226900, Brast06G227000, Brast06G227100, Brast06G227700, Brast06G228600, Brast06G229000, Brast06G229500, Brast06G229900, Brast06G230500, Brast06G231000, Brast06G231400, Brast06G232400, Brast06G233000, Brast06G233400, Brast06G233600,
Brast06G234400, Brast06G234500, Brast06G234600, Brast06G234700, Brast06G234900, Brast06G235900, Brast06G236000, Brast06G237100, Brast06G237500, Brast06G237700, Brast06G238500, Brast06G238700, Brast06G239300, Brast06G239700, Brast06G240800, Brast06G241000, Brast06G242000, Brast06G242100, Brast06G242300, Brast06G242700, Brast06G243300, Brast06G244700, Brast06G246000, Brast06G246900, Brast07G000400,
Brast07G000800, Brast07G000900, Brast07G001100, Brast07G001200, Brast07G001800, Brast07G001900, Brast07G002500, Brast07G003200, Brast07G003700, Brast07G004300, Brast07G005200, Brast07G005300, Brast07G006000, Brast07G006800, Brast07G007000, Brast07G007200, Brast07G007400, Brast07G008300, Brast07G009000, Brast07G009500, Brast07G009700, Brast07G009900, Brast07G010400, Brast07G011100, Brast07G011200
